Type II secretion/Type IV pili in Simplicispira suum SC1-8

Genome GCF_003008595.1 (Betaproteobacteria); 21 of 27 orthologous groups present.

- FimT, Type IV pilus assembly protein FimT or FimU (COG4970): C6571_RS13240 (WP_106447093.1, 191 aa)
- GspD, Type II/type III secretion systems/type IV pilus secretin GspD/PulD/PilQ/YscC/InvG/EscC/HrcC,GspD/ SctC family (COG1450): C6571_RS04240 (WP_106445591.1, 753 aa), C6571_RS05000 (WP_106445718.1, 809 aa)
- GspE, Type II secretion system/type IV pilus assembly ATPase GspE/PulE/PilB (COG2804): C6571_RS02180 (WP_106445237.1, 607 aa), C6571_RS03980 (WP_106445543.1, 578 aa), C6571_RS04245 (WP_106445592.1, 462 aa), C6571_RS05050 (WP_106445726.1, 571 aa), C6571_RS07955 (WP_245901455.1, 600 aa), C6571_RS18710 (WP_146139384.1, 466 aa)
- GspF, Type II secretion system/type IV pilus membrane platform protein GspF/PulF/PilC (COG1459): C6571_RS03985 (WP_106445544.1, 406 aa), C6571_RS04280 (WP_106445598.1, 408 aa), C6571_RS05045 (WP_106445725.1, 402 aa)
- GspL, Type II secretion system/type IV pilus alignment protein GspL/PulL/PilM (COG4972): C6571_RS04090 (WP_106445564.1, 359 aa)
- GspM, Type II secretion system/type IV pilus alignment protein GspM/PulM/PilN (COG3166): C6571_RS04085 (WP_106445563.1, 204 aa), C6571_RS05015 (WP_245901412.1, 354 aa)
- GspN, Type II secretion system protein GspN/PulN (COG6001): C6571_RS04235 (WP_106445590.1, 281 aa)
- GspO, Type II secretion system/type IV prepilin peptidase GspO/PulO/PilD (COG1989): C6571_RS03990 (WP_106445545.1, 293 aa)
- GspO, Type II secretion system/type IV prepilin peptidase GspO/PulO/PilD (COG2165): C6571_RS04200 (WP_106445584.1, 149 aa), C6571_RS04205 (WP_106445585.1, 148 aa), C6571_RS04210 (WP_106445586.1, 123 aa), C6571_RS05030 (WP_106445723.1, 151 aa), C6571_RS05040 (WP_106445724.1, 147 aa), C6571_RS08580 (WP_106446317.1, 177 aa)
- ComE, Type II secretion system/DNA uptake membrane channel ComE/HofQ (COG4796): C6571_RS04070 (WP_245901386.1, 704 aa)
- PulJ, Type II secretion system protein PulJ/XcpW (COG4795): C6571_RS04215 (WP_106445587.1, 232 aa), C6571_RS05025 (WP_106445722.1, 199 aa)
- PilO, Type II secretion system/type IV pilus alignment protein PilO (COG3167): C6571_RS04080 (WP_106445562.1, 224 aa)
- FimV, Type IV pilus assembly protein FimV (COG3170): C6571_RS02860 (WP_106448006.1, 872 aa)
- PilE, Type IV pilus minor pilin/pseudopilin PilE (COG4968): C6571_RS13215 (WP_276329903.1, 155 aa), C6571_RS13715 (WP_106447181.1, 187 aa)
- PilF, Type IV pilus assembly pilotin PilF, contains TPR repeats (COG3063): C6571_RS07805 (WP_106446179.1, 1187 aa), C6571_RS17555 (WP_170094795.1, 514 aa)
- PilJ, PilJ domain of type IV pilus chemoreceptor PilJ (COG6004): C6571_RS11205 (WP_106446748.1, 754 aa)
- PilT, Type IV pilus retraction ATPase PilT/PilU (COG2805): C6571_RS09135 (WP_106446411.1, 347 aa)
- PilV, Type IV pilus minor pilin/pseudopilin PilV (COG4967): C6571_RS13235 (WP_106447092.1, 207 aa)
- PilW, Type IV pilus minor pilin/pseudopilin PilW (COG4966): C6571_RS13230 (WP_106447091.1, 310 aa)
- PilX, Type IV pilus assembly protein PilX (COG4726): C6571_RS13225 (WP_106447090.1, 249 aa)
- PilY1, Type IV pilus tip-associated adhesin PilY1 (COG3419): C6571_RS13220 (WP_106447089.1, 1119 aa)
Not found in this genome: EpsS (COG6003), GspC (COG3031), GspS (COG6002), PilA (COG4969), PilX2 (COG6006), PilY2 (COG6005)
